Organism: Meinhardsimonia xiamenensis. Proteins placed by automatic annotation (unreviewed entries).

Member: 3-hydroxyisobutyrate dehydrogenase (EC 1.1.1.31). Genes: SAMN05216257_103229 (A0A1G9CUN9)
  3-hydroxy-2-methylpropanoate + NAD(+) = 2-methyl-3-oxopropanoate + NADH + H(+) [RHEA:17681]

Pathway: L-valine degradation (amino-acid degradation) in Meinhardsimonia xiamenensis.
